A KEGG organism pathway
Organism: Bacillaceae bacterium IKA-2 (Prokaryotes > Bacteria > Bacilli > unclassified Bacillaceae)
Projected from a reference pathway through KEGG orthologs, so not all of it need apply to this organism.
Only part of this genome's gene assignments is listed here.

## Reactions
* Glycerol => sn-Glycerol 3-phosphate. ATP + Glycerol <=> ADP + sn-Glycerol 3-phosphate (R00847, EC 2.7.1.30). Catalysed by glycerol kinase: glpK (RJD24_03200).
* Acyl phosphate + sn-Glycerol 3-phosphate => 1-Acyl-sn-glycerol 3-phosphate. Acyl phosphate + sn-Glycerol 3-phosphate <=> 1-Acyl-sn-glycerol 3-phosphate + Orthophosphate (R12241, EC 2.3.1.275). Catalysed by acyl phosphate:glycerol-3-phosphate acyltransferase: plsY (RJD24_06180).
* Diglucosyldiacylglycerol => Glycerophosphoglycoglycerolipid. Phosphatidylglycerol + Diglucosyldiacylglycerol <=> 1,2-Diacyl-sn-glycerol + Glycerophosphoglycoglycerolipid (R05081, EC 2.7.8.20). Catalysed by lipoteichoic acid synthase: RJD24_11330.
* Digalactosyl-diacylglycerol => 1,2-Diacyl-3-beta-D-galactosyl-sn-glycerol. Digalactosyl-diacylglycerol + H2O <=> 1,2-Diacyl-3-beta-D-galactosyl-sn-glycerol + D-Galactose (R04470, EC 3.2.1.22). Catalysed by alpha-galactosidase: RJD24_03155.
* alpha-Kojibiosyldiacylglycerol => Glycerophosphoglycoglycerolipid. Phosphatidylglycerol + alpha-Kojibiosyldiacylglycerol <=> 1,2-Diacyl-sn-glycerol + Glycerophosphoglycoglycerolipid (R10849, EC 2.7.8.20). Catalysed by lipoteichoic acid synthase: RJD24_11330.
* D-Glyceraldehyde <=> D-Glycerate. D-Glyceraldehyde + NAD+ + H2O <=> D-Glycerate + NADH + H+ (R01752, EC 1.2.1.3). Catalysed by aldehyde dehydrogenase (NAD+): RJD24_17300.
* Acyl-[acyl-carrier protein] => Acyl phosphate. Acyl-[acyl-carrier protein] + Orthophosphate <=> Acyl phosphate + Acyl-carrier protein (R12240, EC 2.3.1.274). Catalysed by phosphate acyltransferase: plsX (RJD24_13625).

This pathway is Glycerolipid metabolism - Bacillaceae bacterium IKA-2.
KEGG pathway bbam00561
Class: Metabolism > Lipid metabolism
